One subsystem of AGORA2 Bradyrhizobium elkanii USDA 76, a genome-scale metabolic model of Bradyrhizobium elkanii USDA 76, version 2.01: 166 reactions and 24 genes (part 2 of 2).

reaction | equation | compartment | EC | gene rule | PMID
isohexadecanoyl-Phosphatidylglycerophosphate phosphohydrolase | Water + Phosphatidylglycerophosphate (14-methylpentadecanoyl, iso-C16) => Phosphatidylglycerol (14-methylpentadecanoyl, iso-C16) + hydrogenphosphate | cytosol | 3.1.3.27 | g.32186.CDS.5627 | -
isoheptadecanoyl-CDPdiacylglycerol-serine O-phosphatidyltransferase | CDP-1,2-diisoheptadecanoylglycerol (15-methyl-hexadecanoyl, iso-C17) + L-serine => CMP + proton + Phosphatidylserine (15-methyl-hexadecanoyl, iso-C17) | cytosol | 2.7.8.8 | g.32186.CDS.4330 | -
isoheptadecanoyl-phosphatidylserine decarboxylase | proton + Phosphatidylserine (15-methyl-hexadecanoyl, iso-C17) => Carbon dioxide + Phosphatidylethanolamine (15-methyl-hexadecanoyl, iso-C17) | cytosol | 4.1.1.65 | g.32186.CDS.4710 | -
6-carboxyhexanoate-CoA ligase | ATP + Coenzyme A + Pimelate => AMP + Pimeloyl-CoA + Diphosphate | cytosol | 6.2.1.14 | - | -
diacylglycerol kinase (n-C12:0) | 1,2-Diacyl-sn-glycerol (didodecanoyl, n-C12:0) + ATP => ADP + proton + 1,2-didodecanoyl-sn-glycerol 3-phosphate | cytosol | 2.7.1.107 | g.32186.CDS.4770 | -
CDP-diacylglycerol synthetase (n-C12:0) | CTP + proton + 1,2-didodecanoyl-sn-glycerol 3-phosphate => CDP-1,2-didodecanoylglycerol + Diphosphate | cytosol | 2.7.7.41 | g.32186.CDS.5834 | -
Phosphatidylserine syntase (n-C12:0) | CDP-1,2-didodecanoylglycerol + L-serine => CMP + proton + phosphatidylserine (didodecanoyl, n-C12:0) | cytosol | 2.7.8.8 | g.32186.CDS.4330 | -
Phosphatidylserine decarboxylase (n-C12:0) | proton + phosphatidylserine (didodecanoyl, n-C12:0) => Carbon dioxide + phosphatidylethanolamine (didodecanoyl, n-C12:0) | cytosol | 4.1.1.65 | g.32186.CDS.4710 | -
diacylglycerol kinase (n-C14:0) | 1,2-Diacyl-sn-glycerol (ditetradecanoyl, n-C14:0) + ATP => ADP + proton + 1,2-ditetradecanoyl-sn-glycerol 3-phosphate | cytosol | 2.7.1.107 | g.32186.CDS.4770 | -
CDP-diacylglycerol synthetase (n-C14:0) | CTP + proton + 1,2-ditetradecanoyl-sn-glycerol 3-phosphate => CDP-1,2-ditetradecanoylglycerol + Diphosphate | cytosol | 2.7.7.41 | g.32186.CDS.5834 | -
Phosphatidylserine syntase (n-C14:0) | CDP-1,2-ditetradecanoylglycerol + L-serine => CMP + proton + phosphatidylserine (ditetradecanoyl, n-C14:0) | cytosol | 2.7.8.8 | g.32186.CDS.4330 | -
Phosphatidylserine decarboxylase (n-C14:0) | proton + phosphatidylserine (ditetradecanoyl, n-C14:0) => Carbon dioxide + phosphatidylethanolamine (ditetradecanoyl, n-C14:0) | cytosol | 4.1.1.65 | g.32186.CDS.4710 | -
diacylglycerol kinase (n-C14:1) | 1,2-Diacyl-sn-glycerol (ditetradec-7-enoyl, n-C14:1) + ATP => ADP + proton + 1,2-ditetradec-7-enoyl-sn-glycerol 3-phosphate | cytosol | 2.7.1.107 | g.32186.CDS.4770 | -
CDP-diacylglycerol synthetase (n-C14:1) | CTP + proton + 1,2-ditetradec-7-enoyl-sn-glycerol 3-phosphate => CDP-1,2-ditetradec-7-enoylglycerol + Diphosphate | cytosol | 2.7.7.41 | g.32186.CDS.5834 | -
Phosphatidylserine syntase (n-C14:1) | CDP-1,2-ditetradec-7-enoylglycerol + L-serine => CMP + proton + phosphatidylserine (ditetradec-7-enoyl, n-C14:1) | cytosol | 2.7.8.8 | g.32186.CDS.4330 | -
Phosphatidylserine decarboxylase (n-C14:1) | proton + phosphatidylserine (ditetradec-7-enoyl, n-C14:1) => Carbon dioxide + phosphatidylethanolamine (ditetradec-7-enoyl, n-C14:1) | cytosol | 4.1.1.65 | g.32186.CDS.4710 | -
diacylglycerol kinase (n-C16:0) | 1,2-Diacyl-sn-glycerol (dihexadecanoyl, n-C16:0) + ATP => ADP + proton + 1,2-dihexadecanoyl-sn-glycerol 3-phosphate | cytosol | 2.7.1.107 | g.32186.CDS.4770 | -
CDP-diacylglycerol synthetase (n-C16:0) | CTP + proton + 1,2-dihexadecanoyl-sn-glycerol 3-phosphate => CDP-1,2-dihexadecanoylglycerol + Diphosphate | cytosol | 2.7.7.41 | g.32186.CDS.5834 | -
Phosphatidylserine syntase (n-C16:0) | CDP-1,2-dihexadecanoylglycerol + L-serine => CMP + proton + phosphatidylserine (dihexadecanoyl, n-C16:0) | cytosol | 2.7.8.8 | g.32186.CDS.4330 | -
Phosphatidylserine decarboxylase (n-C16:0) | proton + phosphatidylserine (dihexadecanoyl, n-C16:0) => Carbon dioxide + phosphatidylethanolamine (dihexadecanoyl, n-C16:0) | cytosol | 4.1.1.65 | g.32186.CDS.4710 | -
diacylglycerol kinase (n-C16:1) | 1,2-Diacyl-sn-glycerol (dihexadec-9-enoyl, n-C16:1) + ATP => ADP + proton + 1,2-dihexadec-9-enoyl-sn-glycerol 3-phosphate | cytosol | 2.7.1.107 | g.32186.CDS.4770 | -
CDP-diacylglycerol synthetase (n-C16:1) | CTP + proton + 1,2-dihexadec-9-enoyl-sn-glycerol 3-phosphate => CDP-1,2-dihexadec-9-enoylglycerol + Diphosphate | cytosol | 2.7.7.41 | g.32186.CDS.5834 | -
Phosphatidylserine syntase (n-C16:1) | CDP-1,2-dihexadec-9-enoylglycerol + L-serine => CMP + proton + phosphatidylserine (dihexadec-9-enoyl, n-C16:1) | cytosol | 2.7.8.8 | g.32186.CDS.4330 | -
Phosphatidylserine decarboxylase (n-C16:1) | proton + phosphatidylserine (dihexadec-9-enoyl, n-C16:1) => Carbon dioxide + phosphatidylethanolamine (dihexadec-9enoyl, n-C16:1) | cytosol | 4.1.1.65 | g.32186.CDS.4710 | -
diacylglycerol kinase (n-C18:0) | 1,2-Diacyl-sn-glycerol (dioctadecanoyl, n-C18:0) + ATP => ADP + proton + 1,2-dioctadecanoyl-sn-glycerol 3-phosphate | cytosol | 2.7.1.107 | g.32186.CDS.4770 | -
diacylglycerol kinase (n-C18:1) | 1,2-Diacyl-sn-glycerol (dioctadec-11-enoyl, n-C18:1) + ATP => ADP + proton + 1,2-dioctadec-11-enoyl-sn-glycerol 3-phosphate | cytosol | 2.7.1.107 | g.32186.CDS.4770 | -
CDP-diacylglycerol synthetase (n-C18:1) | CTP + proton + 1,2-dioctadec-11-enoyl-sn-glycerol 3-phosphate => CDP-1,2-dioctadec-11-enoylglycerol + Diphosphate | cytosol | 2.7.7.41 | g.32186.CDS.5834 | -
Phosphatidylserine syntase (n-C18:1) | CDP-1,2-dioctadec-11-enoylglycerol + L-serine => CMP + proton + phosphatidylserine (dioctadec-11-enoyl, n-C18:1) | cytosol | 2.7.8.8 | g.32186.CDS.4330 | -
Phosphatidylserine decarboxylase (n-C18:1) | proton + phosphatidylserine (dioctadec-11-enoyl, n-C18:1) => Carbon dioxide + phosphatidylethanolamine (dioctadec-11-enoyl, n-C18:1) | cytosol | 4.1.1.65 | g.32186.CDS.4710 | -
Glycerophosphodiester Phosphodiesterase (Glycerophosphocholine) | sn-Glycero-3-phosphocholine + Water => Choline + Glycerol 3-phosphate + proton | cytosol | 3.1.4.2, 3.1.4.46 | g.32186.CDS.6731 or g.32186.CDS.6237 or g.32186.CDS.5534 | -
anteisoheptadecanoyl-Diacylglycerol kinase | 1,2-Dianteisoheptadecanoyl-sn-glycerol + ATP => ADP + proton + 1,2-dianteisoheptadecanoyl-sn-glycerol 3-phosphate (14-methyl-hexadecanoyl, anteiso-C17) | cytosol | 2.7.1.107 | g.32186.CDS.4770 | -
anteisopentadecanoyl-Diacylglycerol kinase | 1,2-Dianteisopentadecanoyl-sn-glycerol + ATP => ADP + proton + 1,2-dianteisopentadecanoyl-sn-glycerol 3-phosphate (12-methyl-tetradecanoyl, anteiso-C15) | cytosol | 2.7.1.107 | g.32186.CDS.4770 | -
anteisopentadecanoyl-phosphatidate cytidylyltransferase | CTP + proton + 1,2-dianteisopentadecanoyl-sn-glycerol 3-phosphate (12-methyl-tetradecanoyl, anteiso-C15) => CDP-1,2-dianteisopentadecanoylglycerol (12-methyl-tetradecanoyl, anteiso-C15) + Diphosphate | cytosol | 2.7.7.41 | g.32186.CDS.5834 | -
anteisopentadecanoyl-CDPdiacylglycerol-serine O-phosphatidyltransferase | CDP-1,2-dianteisopentadecanoylglycerol (12-methyl-tetradecanoyl, anteiso-C15) + L-serine => CMP + proton + Phosphatidylserine (12-methyl-tetradecanoyl, anteiso-C15) | cytosol | 2.7.8.8 | g.32186.CDS.4330 | -
anteisopentadecanoyl-phosphatidylserine decarboxylase | proton + Phosphatidylserine (12-methyl-tetradecanoyl, anteiso-C15) => Carbon dioxide + Phosphatidylethanolamine (12-methyl-tetradecanoyl, anteiso-C15) | cytosol | 4.1.1.65 | g.32186.CDS.4710 | -
isoheptadecanoyl-Diacylglycerol kinase | 1,2-Diisoheptadecanoyl-sn-glycerol + ATP => ADP + proton + 1,2-diisoheptadecanoyl-sn-glycerol 3-phosphate (15-methyl-hexadecanoyl, iso-C17) | cytosol | 2.7.1.107 | g.32186.CDS.4770 | -
isohexadecanoyl-Diacylglycerol kinase | 1,2-Diisohexadecanoyl-sn-glycerol + ATP => ADP + proton + 1,2-diisohexadecanoyl-sn-glycerol 3-phosphate (14-methyl-pentadecanoyl, iso-C16) | cytosol | 2.7.1.107 | g.32186.CDS.4770 | -
isohexadecanoyl-phosphatidate cytidylyltransferase | CTP + proton + 1,2-diisohexadecanoyl-sn-glycerol 3-phosphate (14-methyl-pentadecanoyl, iso-C16) => CDP-1,2-diisohexadecanoylglycerol (14-methyl-pentadecanoyl, iso-C16) + Diphosphate | cytosol | 2.7.7.41 | g.32186.CDS.5834 | -
isohexadecanoyl-CDPdiacylglycerol-serine O-phosphatidyltransferase | CDP-1,2-diisohexadecanoylglycerol (14-methyl-pentadecanoyl, iso-C16) + L-serine => CMP + proton + Phosphatidylserine (14-methyl-pentadecanoyl, iso-C16) | cytosol | 2.7.8.8 | g.32186.CDS.4330 | -
isohexadecanoyl-phosphatidylserine decarboxylase | proton + Phosphatidylserine (14-methyl-pentadecanoyl, iso-C16) => Carbon dioxide + Phosphatidylethanolamine (14-methyl-pentadecanoyl, iso-C16) | cytosol | 4.1.1.65 | g.32186.CDS.4710 | -
isopentadecanoyl-Diacylglycerol kinase | 1,2-Diisopentadecanoyl-sn-glycerol + ATP => ADP + proton + 1,2-diisopentadecanoyl-sn-glycerol 3-phosphate (13-methyl-tetradecanoyl, iso-C15) | cytosol | 2.7.1.107 | g.32186.CDS.4770 | -
isopentadecanoyl-phosphatidate cytidylyltransferase | CTP + proton + 1,2-diisopentadecanoyl-sn-glycerol 3-phosphate (13-methyl-tetradecanoyl, iso-C15) => CDP-1,2-diisopentadecanoylglycerol (13-methyl-tetradecanoyl, iso-C15) + Diphosphate | cytosol | 2.7.7.41 | g.32186.CDS.5834 | -
isopentadecanoyl-CDPdiacylglycerol-serine O-phosphatidyltransferase | CDP-1,2-diisopentadecanoylglycerol (13-methyl-tetradecanoyl, iso-C15) + L-serine => CMP + proton + Phosphatidylserine (13-methyl-tetradecanoyl, iso-C15) | cytosol | 2.7.8.8 | g.32186.CDS.4330 | -
isopentadecanoyl-phosphatidylserine decarboxylase | proton + Phosphatidylserine (13-methyl-tetradecanoyl, iso-C15) => Carbon dioxide + Phosphatidylethanolamine (13-methyl-tetradecanoyl, iso-C15) | cytosol | 4.1.1.65 | g.32186.CDS.4710 | -
isotetradecanoyl-Diacylglycerol kinase | 1,2-Diisotetradecanoyl-sn-glycerol + ATP => ADP + proton + 1,2-diisotetradecanoyl-sn-glycerol 3-phosphate (12-methyl-tridecanoyl, iso-C14) | cytosol | 2.7.1.107 | g.32186.CDS.4770 | -
isotetradecanoyl-phosphatidate cytidylyltransferase | CTP + proton + 1,2-diisotetradecanoyl-sn-glycerol 3-phosphate (12-methyl-tridecanoyl, iso-C14) => CDP-1,2-diisotetradecanoylglycerol (12-methyl-tridecanoyl, iso-C14) + Diphosphate | cytosol | 2.7.7.41 | g.32186.CDS.5834 | -
isotetradecanoyl-CDPdiacylglycerol-serine O-phosphatidyltransferase | CDP-1,2-diisotetradecanoylglycerol (12-methyl-tridecanoyl, iso-C14) + L-serine => CMP + proton + Phosphatidylserine (12-methyl-tridecanoyl, iso-C14) | cytosol | 2.7.8.8 | g.32186.CDS.4330 | -
isotetradecanoyl-phosphatidylserine decarboxylase | proton + Phosphatidylserine (12-methyl-tridecanoyl, iso-C14) => Carbon dioxide + Phosphatidylethanolamine (12-methyl-tridecanoyl, iso-C14) | cytosol | 4.1.1.65 | g.32186.CDS.4710 | -
Lysophospholipase L1 (2-acylglycerophosphoethanolamine, n-C12:0) | 1-Acyl-sn-glycero-3-phosphoethanolamine (n-C12:0) + Water => laurate + sn-Glycero-3-phosphoethanolamine + proton | cytosol | 3.1.1.5 | g.32186.CDS.2276 | -
Glycerophosphodiester phosphodiesterase (Glycerophosphoethanolamine) | sn-Glycero-3-phosphoethanolamine + Water => Ethanolamine + Glycerol 3-phosphate + proton | cytosol | 3.1.4.46 | g.32186.CDS.5534 or g.32186.CDS.6237 or g.32186.CDS.6731 | -
Lysophospholipase L1 (2-acylglycerophosphoethanolamine, n-C14:0) | 1-Acyl-sn-glycero-3-phosphoethanolamine (n-C14:0) + Water => sn-Glycero-3-phosphoethanolamine + proton + tetradecanoate (n-C14:0) | cytosol | 3.1.1.5 | g.32186.CDS.2276 | -
Lysophospholipase L1 (2-acylglycerophosphoethanolamine, n-C14:1) | 1-Acyl-sn-glycero-3-phosphoethanolamine (n-C14:1) + Water => sn-Glycero-3-phosphoethanolamine + proton + tetradecenoate (n-C14:1) | cytosol | 3.1.1.5 | g.32186.CDS.2276 | -
Lysophospholipase L1 (2-acylglycerophosphoethanolamine, n-C16:0) | 1-Acyl-sn-glycero-3-phosphoethanolamine (n-C16:0) + Water => sn-Glycero-3-phosphoethanolamine + proton + Hexadecanoate (n-C16:0) | cytosol | 3.1.1.5 | g.32186.CDS.2276 | -
Lysophospholipase L1 (2-acylglycerophosphoethanolamine, n-C16:1) | 1-Acyl-sn-glycero-3-phosphoethanolamine (n-C16:1) + Water => sn-Glycero-3-phosphoethanolamine + proton + Hexadecenoate (n-C16:1) | cytosol | 3.1.1.5 | g.32186.CDS.2276 | -
Lysophospholipase L1 (2-acylglycerophosphoethanolamine, n-C18:0) | 1-Acyl-sn-glycero-3-phosphoethanolamine (n-C18:0) + Water => sn-Glycero-3-phosphoethanolamine + proton + octadecanoate (n-C18:0) | cytosol | 3.1.1.5 | g.32186.CDS.2276 | -
Lysophospholipase L1 (2-acylglycerophosphoethanolamine, n-C18:1) | 1-Acyl-sn-glycero-3-phosphoethanolamine (n-C18:1) + Water => sn-Glycero-3-phosphoethanolamine + proton + octadecenoate (n-C18:1) | cytosol | 3.1.1.5 | g.32186.CDS.2276 | -
Lysophospholipase L1 (2-acylglycerophosphoglycerol, n-C12:0) | 1-Acyl-sn-glycero-3-phosphoglycerol (n-C12:0) + Water => laurate + Glycerophosphoglycerol + proton | cytosol | 3.1.1.5 | g.32186.CDS.2276 | -
Glycerophosphodiester phosphodiesterase (Glycerophosphoglycerol) | Glycerophosphoglycerol + Water => Glycerol 3-phosphate + Glycerol + proton | cytosol | 3.1.4.46 | g.32186.CDS.5534 or g.32186.CDS.6237 or g.32186.CDS.6731 | -
Lysophospholipase L1 (2-acylglycerophosphoglycerol, n-C14:0) | 1-Acyl-sn-glycero-3-phosphoglycerol (n-C14:0) + Water => Glycerophosphoglycerol + proton + tetradecanoate (n-C14:0) | cytosol | 3.1.1.5 | g.32186.CDS.2276 | -
Lysophospholipase L1 (2-acylglycerophosphoglycerol, n-C14:1) | 1-Acyl-sn-glycero-3-phosphoglycerol (n-C14:1) + Water => Glycerophosphoglycerol + proton + tetradecenoate (n-C14:1) | cytosol | 3.1.1.5 | g.32186.CDS.2276 | -
Lysophospholipase L1 (2-acylglycerophosphoglycerol, n-C16:0) | 1-Acyl-sn-glycero-3-phosphoglycerol (n-C16:0) + Water => Glycerophosphoglycerol + proton + Hexadecanoate (n-C16:0) | cytosol | 3.1.1.5 | g.32186.CDS.2276 | -
Lysophospholipase L1 (2-acylglycerophosphoglycerol, n-C16:1) | 1-Acyl-sn-glycero-3-phosphoglycerol (n-C16:1) + Water => Glycerophosphoglycerol + proton + Hexadecenoate (n-C16:1) | cytosol | 3.1.1.5 | g.32186.CDS.2276 | -
Lysophospholipase L1 (2-acylglycerophosphoglycerol, n-C18:0) | 1-Acyl-sn-glycero-3-phosphoglycerol (n-C18:0) + Water => Glycerophosphoglycerol + proton + octadecanoate (n-C18:0) | cytosol | 3.1.1.5 | g.32186.CDS.2276 | -
Lysophospholipase L1 (2-acylglycerophosphoglycerol, n-C18:1) | 1-Acyl-sn-glycero-3-phosphoglycerol (n-C18:1) + Water => Glycerophosphoglycerol + proton + octadecenoate (n-C18:1) | cytosol | 3.1.1.5 | g.32186.CDS.2276 | -
Lysophospholipase L2 (2-acylglycerophosphotidate, n-C12:0) | 2-dodecanoyl-sn-glycerol 3-phosphate + Water => laurate + Glycerol 3-phosphate + 2 proton | cytosol | 3.1.1.5 | g.32186.CDS.2276 | -
Lysophospholipase L2 (2-acylglycerophosphotidate, n-C14:0) | 2-tetradecanoyl-sn-glycerol 3-phosphate + Water => Glycerol 3-phosphate + 2 proton + tetradecanoate (n-C14:0) | cytosol | 3.1.1.5 | g.32186.CDS.2276 | -
Lysophospholipase L2 (2-acylglycerophosphotidate, n-C14:1) | 2-tetradec-7-enoyl-sn-glycerol 3-phosphate + Water => Glycerol 3-phosphate + 2 proton + tetradecenoate (n-C14:1) | cytosol | 3.1.1.5 | g.32186.CDS.2276 | -
Lysophospholipase L2 (2-acylglycerophosphotidate, n-C16:0) | 2-hexadecanoyl-sn-glycerol 3-phosphate + Water => Glycerol 3-phosphate + 2 proton + Hexadecanoate (n-C16:0) | cytosol | 3.1.1.5 | g.32186.CDS.2276 | -
Lysophospholipase L2 (2-acylglycerophosphotidate, n-C16:1) | 2-hexadec-9-enoyl-sn-glycerol 3-phosphate + Water => Glycerol 3-phosphate + 2 proton + Hexadecenoate (n-C16:1) | cytosol | 3.1.1.5 | g.32186.CDS.2276 | -
Lysophospholipase L2 (2-acylglycerophosphotidate, n-C18:0) | 2-octadecanoyl-sn-glycerol 3-phosphate + Water => Glycerol 3-phosphate + 2 proton + octadecanoate (n-C18:0) | cytosol | 3.1.1.5 | g.32186.CDS.2276 | -
Lysophospholipase L2 (2-acylglycerophosphotidate, n-C18:1) | 2-octadec-11-enoyl-sn-glycerol 3-phosphate + Water => Glycerol 3-phosphate + 2 proton + octadecenoate (n-C18:1) | cytosol | 3.1.1.5 | g.32186.CDS.2276 | -
Lysophospholipase L2 (2-acylglycerophosphoethanolamine, n-C12:0) | 2-Acyl-sn-glycero-3-phosphoethanolamine (n-C12:0) + Water => laurate + sn-Glycero-3-phosphoethanolamine + proton | cytosol | 3.1.1.5 | g.32186.CDS.2276 | -
Lysophospholipase L2 (2-acylglycerophosphoethanolamine, n-C14:0) | 2-Acyl-sn-glycero-3-phosphoethanolamine (n-C14:0) + Water => sn-Glycero-3-phosphoethanolamine + proton + tetradecanoate (n-C14:0) | cytosol | 3.1.1.5 | g.32186.CDS.2276 | -
Lysophospholipase L2 (2-acylglycerophosphoethanolamine, n-C14:1) | 2-Acyl-sn-glycero-3-phosphoethanolamine (n-C14:1) + Water => sn-Glycero-3-phosphoethanolamine + proton + tetradecenoate (n-C14:1) | cytosol | 3.1.1.5 | g.32186.CDS.2276 | -
Lysophospholipase L2 (2-acylglycerophosphoethanolamine, n-C16:0) | 2-Acyl-sn-glycero-3-phosphoethanolamine (n-C16:0) + Water => sn-Glycero-3-phosphoethanolamine + proton + Hexadecanoate (n-C16:0) | cytosol | 3.1.1.5 | g.32186.CDS.2276 | -
Lysophospholipase L2 (2-acylglycerophosphoethanolamine, n-C16:1) | 2-Acyl-sn-glycero-3-phosphoethanolamine (n-C16:1) + Water => sn-Glycero-3-phosphoethanolamine + proton + Hexadecenoate (n-C16:1) | cytosol | 3.1.1.5 | g.32186.CDS.2276 | -
Lysophospholipase L2 (2-acylglycerophosphoethanolamine, n-C18:0) | 2-Acyl-sn-glycero-3-phosphoethanolamine (n-C18:0) + Water => sn-Glycero-3-phosphoethanolamine + proton + octadecanoate (n-C18:0) | cytosol | 3.1.1.5 | g.32186.CDS.2276 | -
Lysophospholipase L2 (2-acylglycerophosphoethanolamine, n-C18:1) | 2-Acyl-sn-glycero-3-phosphoethanolamine (n-C18:1) + Water => sn-Glycero-3-phosphoethanolamine + proton + octadecenoate (n-C18:1) | cytosol | 3.1.1.5 | g.32186.CDS.2276 | -
Lysophospholipase L2 (2-acylglycerophosphoglycerol, n-C12:0) | 2-Acyl-sn-glycero-3-phosphoglycerol (n-C12:0) + Water => laurate + Glycerophosphoglycerol + proton | cytosol | 3.1.1.5 | g.32186.CDS.2276 | -
Lysophospholipase L2 (2-acylglycerophosphoglycerol, n-C14:0) | 2-Acyl-sn-glycero-3-phosphoglycerol (n-C14:0) + Water => Glycerophosphoglycerol + proton + tetradecanoate (n-C14:0) | cytosol | 3.1.1.5 | g.32186.CDS.2276 | -
Lysophospholipase L2 (2-acylglycerophosphoglycerol, n-C14:1) | 2-Acyl-sn-glycero-3-phosphoglycerol (n-C14:1) + Water => Glycerophosphoglycerol + proton + tetradecenoate (n-C14:1) | cytosol | 3.1.1.5 | g.32186.CDS.2276 | -
Lysophospholipase L2 (2-acylglycerophosphoglycerol, n-C16:0) | 2-Acyl-sn-glycero-3-phosphoglycerol (n-C16:0) + Water => Glycerophosphoglycerol + proton + Hexadecanoate (n-C16:0) | cytosol | 3.1.1.5 | g.32186.CDS.2276 | -
Lysophospholipase L2 (2-acylglycerophosphoglycerol, n-C16:1) | 2-Acyl-sn-glycero-3-phosphoglycerol (n-C16:1) + Water => Glycerophosphoglycerol + proton + Hexadecenoate (n-C16:1) | cytosol | 3.1.1.5 | g.32186.CDS.2276 | -
Lysophospholipase L2 (2-acylglycerophosphoglycerol, n-C18:0) | 2-Acyl-sn-glycero-3-phosphoglycerol (n-C18:0) + Water => Glycerophosphoglycerol + proton + octadecanoate (n-C18:0) | cytosol | 3.1.1.5 | g.32186.CDS.2276 | -
Lysophospholipase L2 (2-acylglycerophosphoglycerol, n-C18:1) | 2-Acyl-sn-glycero-3-phosphoglycerol (n-C18:1) + Water => Glycerophosphoglycerol + proton + octadecenoate (n-C18:1) | cytosol | 3.1.1.5 | g.32186.CDS.2276 | -
Phosphoethanolamine Cytidyltransferase | CTP + O-phosphonatoethanaminium(1-) + proton => CDP-ethanolamine(1-) + Diphosphate | cytosol | 2.7.7.14 | g.32186.CDS.1373 | -

Subsystem: Glycerophospholipid metabolism